Protein modification > targeting peptide maturation > endomembrane system > SPC endoplasmic signal peptidase complex > component SPCs2
Eragrostis curvula, MapMan bin assignment (PLAZA 5.0)

Identifier: 18.11.1.1.3
Parent bin: Protein modification > targeting peptide maturation > endomembrane system > SPC endoplasmic signal peptidase complex

Genes assigned to this bin (1):
- EJB05_37757
